# Cell cycle organisation > mitosis and meiosis > sister chromatid separation > spindle assembly checkpoint machinery > checkpoint protein (MAD2)

Organism: Helianthus annuus
Source: MapMan bin assignment (PLAZA 5.0)

Genes assigned to this bin (6):
HanXRQChr01g0005811, HanXRQChr06g0174811, HanXRQChr10g0283671, HanXRQChr13g0416091, HanXRQChr14g0462331, HanXRQChr17g0540031

Identifier: 13.3.4.5.4
Parent bin: Cell cycle organisation > mitosis and meiosis > sister chromatid separation > spindle assembly checkpoint machinery
